A KEGG organism pathway
Organism: Richelia sinica (Prokaryotes > Bacteria > Cyanobacteriota > Richelia)
Genes are placed on KEGG's reference pathway by orthology. The organism may not use every step.
Only part of this genome's gene assignments is listed here.

[Reaction sequence 1 (genes listed for only part of it)]
(1) Acetyl-CoA => Pyruvate. 2 Reduced ferredoxin + Acetyl-CoA + CO2 + 2 H+ <=> 2 Oxidized ferredoxin + Pyruvate + CoA (R01196, EC 1.2.7.1). Catalysed by pyruvate-ferredoxin/flavodoxin oxidoreductase: B6N60_01083, B6N60_04371. Alternatively: Pyruvate + CoA + Oxidized flavodoxin <=> Acetyl-CoA + CO2 + Reduced flavodoxin (R10866, EC 1.2.8.1). Catalysed by pyruvate-ferredoxin/flavodoxin oxidoreductase: B6N60_01083, B6N60_04371.
(2) Pyruvate => Phosphoenolpyruvate. ATP + Pyruvate + H2O <=> AMP + Phosphoenolpyruvate + Orthophosphate (R00199, EC 2.7.9.2). Catalysed by pyruvate, water dikinase: B6N60_01076, B6N60_01858, B6N60_03205, B6N60_05222.
(3) Phosphoenolpyruvate => Oxaloacetate. Orthophosphate + Oxaloacetate <=> H2O + Phosphoenolpyruvate + CO2 (R00345, EC 4.1.1.31). Catalysed by phosphoenolpyruvate carboxylase: B6N60_02870.
(4) Oxaloacetate => (S)-Malate. Reaction R00342.
(5) (S)-Malate <=> Fumarate. Reaction R01082.
(6) Fumarate <=> Succinate. Quinone + Succinate <=> Hydroquinone + Fumarate (R02164, EC 1.3.5.1). Catalysed by succinate dehydrogenase flavoprotein subunit: B6N60_02496; succinate dehydrogenase iron-sulfur subunit: B6N60_02793; succinate dehydrogenase cytochrome b subunit: B6N60_01390.
(7) Succinate => Succinyl-CoA. ATP + Succinate + CoA <=> ADP + Orthophosphate + Succinyl-CoA (R00405, EC 6.2.1.5). Catalysed by succinyl-CoA synthetase alpha subunit: B6N60_00326; succinyl-CoA synthetase beta subunit: B6N60_00325.
(8) Succinyl-CoA => 2-Oxoglutarate. Reaction R01197.
(9) 2-Oxoglutarate => Isocitrate. Isocitrate + NADP+ <=> 2-Oxoglutarate + CO2 + NADPH + H+ (R00267, EC 1.1.1.42). Catalysed by isocitrate dehydrogenase: B6N60_02779.
(10) Isocitrate => cis-Aconitate. Isocitrate <=> cis-Aconitate + H2O (R01900, EC 4.2.1.3). Catalysed by aconitate hydratase 2 / 2-methylisocitrate dehydratase: B6N60_04242.
(11) cis-Aconitate => Citrate. Citrate <=> cis-Aconitate + H2O (R01325, EC 4.2.1.3). Catalysed by aconitate hydratase 2 / 2-methylisocitrate dehydratase: B6N60_04242.
(12) Citrate => (3S)-Citryl-CoA. Reaction R01322.
(13) (3S)-Citryl-CoA => Oxaloacetate + Acetyl-CoA. Reaction R00354.

[Further reactions]
- Acetyl-CoA => Malonyl-CoA. ATP + Acetyl-CoA + HCO3- <=> ADP + Orthophosphate + Malonyl-CoA (R00742, EC 6.4.1.2). Catalysed by acetyl-CoA carboxylase, biotin carboxylase subunit: B6N60_02799; acetyl-CoA carboxylase carboxyl transferase subunit alpha: B6N60_03102; acetyl-CoA carboxylase carboxyl transferase subunit beta: B6N60_00961; acetyl-CoA carboxylase biotin carboxyl carrier protein: B6N60_04273.
- 10-Formyltetrahydrofolate => 5,10-Methenyltetrahydrofolate. 5,10-Methenyltetrahydrofolate + H2O <=> 10-Formyltetrahydrofolate + H+ (R01655, EC 3.5.4.9). Catalysed by methylenetetrahydrofolate dehydrogenase (NADP+) / methenyltetrahydrofolate cyclohydrolase: B6N60_01902.
- 5,10-Methenyltetrahydrofolate => 5,10-Methylenetetrahydrofolate. 5,10-Methylenetetrahydrofolate + NADP+ <=> 5,10-Methenyltetrahydrofolate + NADPH (R01220, EC 1.5.1.5). Catalysed by methylenetetrahydrofolate dehydrogenase (NADP+) / methenyltetrahydrofolate cyclohydrolase: B6N60_01902.
- 5,10-Methylenetetrahydrofolate => 5-Methyltetrahydrofolate. 5-Methyltetrahydrofolate + NAD+ <=> 5,10-Methylenetetrahydrofolate + NADH + H+ (R07168, EC 1.5.1.54). Catalysed by methylenetetrahydrofolate reductase (NADH): B6N60_02028.
- Acetyl phosphate <=> Acetate. ATP + Acetate <=> ADP + Acetyl phosphate (R00315, EC 2.7.2.1). Catalysed by acetate kinase: B6N60_01893.
- Acetate => Acetyl-CoA. ATP + Acetate + CoA <=> AMP + Diphosphate + Acetyl-CoA (R00235, EC 6.2.1.1). Catalysed by acetyl-CoA synthetase: B6N60_04413.

This pathway is Carbon fixation pathways in prokaryotes - Richelia sinica.
KEGG pathway rsin00720
Class: Metabolism > Energy metabolism
